Organism: Citrifermentans bremense. Proteins placed by automatic annotation (unreviewed entries).

Sub-pathway: XMP from IMP
Step 1 of 1: IMP dehydrogenase (EC 1.1.1.205). Genes: guaB (GEOBRER4_n0797, A0A6S6LXA4)
  IMP + NAD(+) + H2O = XMP + NADH + H(+) [RHEA:11708]

Pathway: XMP biosynthesis via de novo pathway (purine metabolism) in Citrifermentans bremense.
